One subsystem of AGORA2 Paenibacillus graminis RSA19, a genome-scale metabolic model of Paenibacillus graminis RSA19, version 2.01: 5 reactions and 12 genes.
Reactions are grouped by the subsystem they have in other AGORA2 strains.

reaction | equation | compartment | EC | gene rule | PMID
glutamate racemase | D-Glutamate ⇌ L-glutamate | cytoplasm | 5.1.1.3 | Paenibacillus_graminis_RSA19.RAST.CDS.829 | -
Glutamine Synthetase | ATP + L-glutamate + Ammonium → ADP + L-glutamine + H+ + phosphate | cytoplasm | 6.3.1.2 | Paenibacillus_graminis_RSA19.RAST.CDS.4091 or Paenibacillus_graminis_RSA19.RAST.CDS.354 | -
glutaminase | L-glutamine + H2O → L-glutamate + Ammonium | cytoplasm | 1.4.1.13, 1.4.7.1, 3.5.1.2, 3.5.1.38, 4.3.3.6, 6.3.4.2, 6.3.5.2, 6.3.5.4, 6.3.5.5 | Paenibacillus_graminis_RSA19.RAST.CDS.5072 or Paenibacillus_graminis_RSA19.RAST.CDS.6800 | -
glutamate dehydrogenase (NADP) | L-glutamate + H2O + NADP+ ⇌ 2-Oxoglutarate + H+ + NADPH + Ammonium | cytoplasm | 1.4.1.4 | Paenibacillus_graminis_RSA19.RAST.CDS.1319 | -
L-Glutamate:NADP+ oxidoreductase (transaminating) | 2 L-glutamate + NADP+ ⇌ 2-Oxoglutarate + L-glutamine + H+ + NADPH | cytoplasm | 1.4.1.13 | (Paenibacillus_graminis_RSA19.RAST.CDS.5888 or Paenibacillus_graminis_RSA19.RAST.CDS.792 or Paenibacillus_graminis_RSA19.RAST.CDS.3095) and (Paenibacillus_graminis_RSA19.RAST.CDS.6983 or Paenibacillus_graminis_RSA19.RAST.CDS.3801 or Paenibacillus_graminis_RSA19.RAST.CDS.6844) | -

Genes: Paenibacillus_graminis_RSA19.RAST.CDS.4091, Paenibacillus_graminis_RSA19.RAST.CDS.354, Paenibacillus_graminis_RSA19.RAST.CDS.1319, Paenibacillus_graminis_RSA19.RAST.CDS.5072, Paenibacillus_graminis_RSA19.RAST.CDS.6800, Paenibacillus_graminis_RSA19.RAST.CDS.5888, Paenibacillus_graminis_RSA19.RAST.CDS.792, Paenibacillus_graminis_RSA19.RAST.CDS.3095, Paenibacillus_graminis_RSA19.RAST.CDS.6983, Paenibacillus_graminis_RSA19.RAST.CDS.3801, Paenibacillus_graminis_RSA19.RAST.CDS.6844, Paenibacillus_graminis_RSA19.RAST.CDS.829

Subsystem: Glutamate metabolism